Toluene degradation - Pseudarthrobacter oxydans
KEGG pathway pok00623
Organism: Pseudarthrobacter oxydans (Prokaryotes > Bacteria > Actinomycetota > Pseudarthrobacter)
Genes are placed on KEGG's reference pathway by orthology. The organism may not use every step.
Class: Metabolism > Xenobiotics biodegradation and metabolism

## Reactions
  3-Cresol => 2,3-Dihydroxytoluene. 3-Cresol + Oxygen + NADPH + H+ <=> 2,3-Dihydroxytoluene + NADP+ + H2O (R03566, EC 1.14.13.7). Catalysed by phenol 2-monooxygenase (NADPH): SMD14_18625.
  4-Methylcatechol => 3-Methyl-cis,cis-hexadienedioate. 4-Methylcatechol + Oxygen <=> 3-Methyl-cis,cis-hexadienedioate (R05299, EC 1.13.11.1). Catalysed by catechol 1,2-dioxygenase: catA (SMD14_09415).
